# Cell wall organisation > hemicellulose > xylan > modification and degradation > glucuronoxylan 4-O-methyltransferase

Organism: Punica granatum
Source: MapMan bin assignment (PLAZA 5.0)

Genes assigned to this bin (2):
- PGR042G0097
- PGR142G2298

Identifier: 21.2.2.2.3
Parent bin: Cell wall organisation > hemicellulose > xylan > modification and degradation
